One subsystem of Aliivibrio_sp__A37_bc81__testmultiplegenomes_RAST_fbamodel_SEED_model (TheMEMOLab/SalmonMicrobialGenomeAtlas_SMGA), a genome-scale metabolic model of Aliivibrio sp.: 6 reactions and 10 genes.
The model file names no subsystems; reactions are grouped by the subsystem or pathway that their identifiers have in BiGG, VMH, KEGG or MetaCyc, so a group may be only a fragment of its pathway.

1. gamma-L-Glutamyl-L-cysteine:glycine ligase (ADP-forming), EC 6.3.2.3
   ATP + Glycine + gamma-Glutamylcysteine => ADP + Phosphate + GSH + H+  (cytosol_0)
   Genes: Aliivibrio_sp._A37_bc81__testmultiplegenomes.RAST.CDS.2489 or Aliivibrio_sp._A37_bc81__testmultiplegenomes.RAST.CDS.1526

2. glutathione gamma glutamylaminopeptidase, EC 2.3.2.2, 3.4.19.13
   H2O + GSH <=> L-Glutamate + Cys-Gly  (cytosol_0)
   Genes: Aliivibrio_sp._A37_bc81__testmultiplegenomes.RAST.CDS.3863

3. L-Glutamate:L-cysteine gamma-ligase (ADP-forming), EC 6.3.2.2
   ATP + L-Glutamate + L-Cysteine => ADP + Phosphate + H+ + gamma-Glutamylcysteine  (cytosol_0)
   Genes: Aliivibrio_sp._A37_bc81__testmultiplegenomes.RAST.CDS.2613 or Aliivibrio_sp._A37_bc81__testmultiplegenomes.RAST.CDS.1529

4. L cysteinylglycine dipeptidase, EC 3.4.11.1, 3.4.11.2, 3.4.11.23
   H2O + Cys-Gly <=> Glycine + L-Cysteine  (cytosol_0)
   Genes: Aliivibrio_sp._A37_bc81__testmultiplegenomes.RAST.CDS.1472 or Aliivibrio_sp._A37_bc81__testmultiplegenomes.RAST.CDS.694 or Aliivibrio_sp._A37_bc81__testmultiplegenomes.RAST.CDS.2467 or Aliivibrio_sp._A37_bc81__testmultiplegenomes.RAST.CDS.2688

5. glutathione:NADP+ oxidoreductase, EC 1.6.4.2, 1.8.1.7
   NADP + 2 GSH <=> NADPH + H+ + Oxidized glutathione  (cytosol_0)
   Genes: Aliivibrio_sp._A37_bc81__testmultiplegenomes.RAST.CDS.1968

6. Glutathione:hydrogen-peroxide oxidoreductase, EC 1.11.1.9
   2 GSH + H2O2 => Oxidized glutathione + 2 H2O  (cytosol_0)
   Genes: unknown gene

Subsystem: Glutathione metabolism